Exchange/demand reaction in Lactobacillus buchneri CD034
Subsystem of AGORA2 Lactobacillus buchneri CD034, a genome-scale metabolic model of Lactobacillus buchneri CD034, version 2.01. It holds 478 reactions and 123 genes.
Reactions are grouped by the subsystem they have in other AGORA2 strains.

reaction | equation | compartment | EC | gene rule | PMID
Demand for ATP, Cytosolic | ATP + H2O -> ADP + H+ + phosphate | cytoplasm | - | - | -
DNA replication | -> DNA replication | cytoplasm | - | LBUCD034_RS06060 and (WP_044502567.1 or LBUCD034_RS00030) and unknown genes and LBUCD034_RS05700 and LBUCD034_RS00010 and LBUCD034_RS08565 and LBUCD034_RS07315 and LBUCD034_RS08560 and LBUCD034_RS05670 and LBUCD034_RS06130 and (LBUCD034_RS00025 or WP_014939032.1) and LBUCD034_RS05750 and (WP_014939922.1 or LBUCD034_RS05630) and LBUCD034_RS05695 and LBUCD034_RS06205 and LBUCD034_RS06525 and LBUCD034_RS03855 and LBUCD034_RS07345 and LBUCD034_RS06055 and LBUCD034_RS00005 and (LBUCD034_RS00050 or LBUCD034_RS07765 or WP_014939758.1 or LBUCD034_RS04520 or WP_014939754.1 or WP_014939036.1 or LBUCD034_RS04500) and (LBUCD034_RS05820 or WP_014939949.1) | -
Protein biosynthesis | -> Protein biosynthesis | cytoplasm | - | LBUCD034_RS06640 and LBUCD034_RS07400 and LBUCD034_RS08715 and LBUCD034_RS08750 and LBUCD034_RS05550 and LBUCD034_RS06510 and LBUCD034_RS08145 and LBUCD034_RS08115 and LBUCD034_RS08625 and LBUCD034_RS06405 and LBUCD034_RS05385 and LBUCD034_RS05020 and LBUCD034_RS08685 and LBUCD034_RS08550 and LBUCD034_RS07405 and LBUCD034_RS07465 and LBUCD034_RS08705 and LBUCD034_RS08600 and LBUCD034_RS08725 and LBUCD034_RS08640 and LBUCD034_RS08735 and LBUCD034_RS03600 and LBUCD034_RS03865 and LBUCD034_RS05585 and LBUCD034_RS06400 and LBUCD034_RS00075 and LBUCD034_RS11505 and LBUCD034_RS00055 and (WP_014940002.1 or LBUCD034_RS06200) and LBUCD034_RS06280 and LBUCD034_RS08675 and LBUCD034_RS08680 and LBUCD034_RS08700 and unknown gene and LBUCD034_RS07890 and unknown gene and LBUCD034_RS08740 and LBUCD034_RS08730 and LBUCD034_RS03860 and LBUCD034_RS08720 and LBUCD034_RS06110 and LBUCD034_RS08010 and LBUCD034_RS08665 and LBUCD034_RS05890 and LBUCD034_RS05160 and LBUCD034_RS08670 and LBUCD034_RS08540 and LBUCD034_RS04990 and LBUCD034_RS00045 and LBUCD034_RS08755 and LBUCD034_RS05620 and LBUCD034_RS08765 and LBUCD034_RS08840 and LBUCD034_RS06505 and LBUCD034_RS06165 and unknown gene and LBUCD034_RS06290 and LBUCD034_RS08660 and LBUCD034_RS08770 and LBUCD034_RS06520 and LBUCD034_RS08690 and LBUCD034_RS08710 and LBUCD034_RS05545 and LBUCD034_RS08545 and LBUCD034_RS08695 and LBUCD034_RS08745 and LBUCD034_RS06820 and LBUCD034_RS03305 and LBUCD034_RS05625 and LBUCD034_RS11960 and LBUCD034_RS07460 and LBUCD034_RS08635 and (WP_014940231.1 or LBUCD034_RS07915) and LBUCD034_RS08595 and LBUCD034_RS06090 and LBUCD034_RS07410 and (LBUCD034_RS01690 or LBUCD034_RS07435) | -
RNA transcription | -> RNA transcription | cytoplasm | - | LBUCD034_RS00100 and LBUCD034_RS08780 and LBUCD034_RS00105 and (LBUCD034_RS11955 or rnpA [WP_013729123.1]) and unknown gene and LBUCD034_RS05440 and unknown gene and LBUCD034_RS06095 and (LBUCD034_RS05635 or WP_044502746.1) and LBUCD034_RS05765 and LBUCD034_RS08630 and LBUCD034_RS08785 and (rnc [WP_013727934.1] or KE627_RS01315 [WP_013728267.1] or LBUCD034_RS06135) | -
Boundary reactions, cytoplasm, leaves the system: 4-Hydroxy-benzyl alcohol; 5-deoxyribose; Sodium; teichuronic acid (GlcA + GalNac, 45 repeating unit); [ThiS protein].
Boundary reactions, cytoplasm, both ways: 4,5-dihydroxy-2,3-pentanedione; Produced biomass; Peptidoglycan polymer (n-1 subunits); Thiocarboxy-[ThiS protein].
Boundary reactions, extracellular, both ways: (S)-propane-1,2-diol; Propane-1,3-diol; 1-hydroxy S-ibuprofen; 1-hydroxy S-ibuprofen-glucuronide; 1-OH-midazolam-glucuronide; 1-OH-midazolam; 2-hydroxy-atorvastatin-acid / ortho-hydroxy-atorvastatin acid; 2-hydroxy-atorvastatin-acyl-glucuronide; 2-hydroxy-atorvastatin-lactone / ortho-hydroxy-atorvastatin lactone; 2-hydroxy-atorvastatin-lactone-glucuronide; 2-hydroxy-S-ibuprofen; 2-hydroxy S-ibuprofen-glucuronide; 2-Hydroxycarbamazepine; 2-Hydroxy Carbamazepine Glucuronide; 2-Hydroxymetronidazole; 2-Hydroxymetronidazole Glucuronide; 3-hydroxy S-ibuprofen; 3-hydroxy S-ibuprofen-glucuronide; 3-methoxy-acetaminophen; 3-Hydroxycarbamazepine; 3-Hydroxy Carbamazepine Glucuronide; 3-Hydroxydesloratadine; 3-Hydroxydesloratadine Glucuronide; 3-Hydroxy N-Desethylamiodarone (3-Hydroxy_MDEA) (M8); 3-Hydroxy N-Desethylamiodarone Glucuronide (3-Hydroxy_MDEA_Glc) (M15); 3-Hydroxymorphinan; 3-Hydroxymorphinan O-Glucuronide; 4-Amino-5-hydroxymethyl-2-methylpyrimidine; 4-Dehydroxytempol; 4-Dehydroxytempol 1-O-Glucuronide; 4-OH-midazolam-glucuronide; 4-Hydroxydiclofenac; 4-Hydroxydiclofenac Glucuronide; 4-Hydroxybenzyl Ketoprofen; 4-Hydroxybenzyl Ketoprofen Glucuronide; 4-Hydroxy Levamisole (M1); 4-Hydroxy Levamisole Glucuronide; 4-Hydroxymethamphetamine; 4-Hydroxymethamphetamine Glucuronide; 4-Hydroxypropanolol; 4-Hydroxypropranolol Glucuronide; 4-Hydroxytriazolam; 4-Hydroxy Triazolam Glucuronide; 4-Hydroxyvoriconazole; 4-Hydroxyvoriconazole Glucuronide; 4-OH-midazolam; 5-Fluorouracil; 5-Hydroxy-Sulfapyridine; 5-Hydroxy-Sulfapyridine-O-Glucuronide; 5-hydroxy-fluvastatin; 5-hydroxy-fluvastatin-glucuronide; 6-beta-OH-gliclazide; 6-beta-OH-gliclazide-glucuronide; 6-hydroxy-fluvastatin; 6-hydroxy-fluvastatin-glucuronide; 7-Aminoclonazepam; 7-beta-OH-gliclazide; 7-beta-OH-gliclazide-glucuronide; 7-hydroxy-Efavirenz; 7-hydroxy-Efavirenz Glucuronide; 8,14-Dihydroxyefavirenz; 8,14-Dihydroxyefavirenz Glucuronide; 8-hydroxy-Efavirenz; 8-hydroxy-Efavirenz Glucuronide; chenodeoxycholate; lithocholate; taurolithocholate; glycolithocholate; Glycodeoxycholic Acid; N-Hydroxylated Phenacetin; N-Hydroxylated Phenacetin Glucuronide; R-6-Hydroxywarfarin; R-6-Hydroxywarfarin Glucuronate; R-7-Hydroxywarfarin; R-7-Hydroxy Warfarin Glucuronate; R-8-Hydroxywarfarin; R-8-Hydroxywarfarin Glucuronate; S-4-Hydroxywarfarin; S-4-Hydroxywarfarin Glucuronate; S-6-Hydroxywarfarin; S-6-Hydroxywarfarin Glucuronate; Acetate; Acetyl 4-Aminobenzoylglycine; Acetyl 4-Aminobenzoylglycine Glucuronide; Acetaldehyde; N-acetyl-D-glucosamine; acetaminophen/ paracetamol; Acetaminophen Glucuronide; Acetaminophen glucuronide; Adenosylcobalamin; 2-Oxoglutarate; D-alanine; L-alanine; L-alanyl-L-aspartate; L-alanyl-L-glutamine; L-alanyl-L-glutamate; L-alanylglycine; L-alanyl-L-histidine; L-alanyl-L-leucine; L-alanyl-L-threonine; Allantoin; 4-Hydroxyalprazolam; 4-Hydroxyalprazolam Glucuronide; Alpha-Hydroxyalprazolam; Alpha-Hydroxyalprazolam Glucuronide; Desmethylalfentanil (AM14); Desmethylalfentanil Glucuronide (AM14 Glucuronide); AM1c (cyclosporine); AM1c-glucuronide (cyclosporine); N-(4-Hydroxyphenyl)Propanamide (AM5); N-(4-Hydroxyphenyl)Propanamide Glucuronide (AM5 Glucuronide); Desmethylnoralfentanil (AM6); Desmethylnoralfentanil Glucuronide (AM6 Glucuronide); Amiodarone; Carboxylamiodarone (M12); Carboxylamiodarone Glucuronide (M19); Amiodarone Glucuronide (M16); 4-Aminobenzoylglycine; 4-Aminobenzoylglycine Glucuronide; Oxidation Product Of M3 M6; Amantadine M6 Glucuronide; 7-Amino Nitrozepam; L-arabinose; Arabinotriose; Arbutin; L-arginine; Arsenobetaine; atorvastatin-acid; atorvastatin-acyl-glucuronide / G2; atorvastatin-ether-glucuronide -G1; atorvastatin-lactone; atorvastatin-lactone-ether-glucuronide / G3; (Bis-(P-Hydroxyphenyl)-Pyridyl-2-Methane; Bis-(P-Hydroxy-Phenyl)-Pyridyl-2-Methane Glucuronide; BILR 355; BILR M10; BILR M12; BILR M14; BILR M15; BILR M16; BILR M7; Bosentan; Bosentan Glucuronide; Biotin; benzoate; Benzoic Acid Glucuronide; Benzamide; calcium(2+); S-carboxy ibuprofen; S-carboxy ibuprofen glucuronide.
Boundary reactions, extracellular, both ways: Carbamazepine; Carbamazepine Glucuronide; Cadmium; CD6168; CD6168 Glucuronide; cellobiose; L-cysteinylglycine; Chloramphenicol; Chloramphenicol 3-Glucuronide; Cholate; Citrate; Chloride; Celecoxib; Carboxycelecoxib; Carboxycelecoxib Glucuronide; Celecoxib Glucuronide; Clopidogrel Carboxylic Acid; Clopidogrel Acyl-Beta-D-Glucuronide; Carbon dioxide; Co2+; cerivastatin-M1; cerivastatin-M23; cytosine; crotonobetaine; Cu2+; cerivastatin-M1-glucuronide; cerivastatin-M23-glucuronide; Clonazepam; Deaminated Amiodarone (M5); Deaminated Amiodarone Glucuronide (M14); Diclofenac; Diclofenac Acyl Glucuronide; deoxycholic acid; Di-N-Desethylamiodarone (DDEA); Di-N-Desethylamiodarone Glucuronide Conjugate (DDEA_Glc); Desmethylastemizole; Desmethylastemozole Glucuronide; Dextrin; glycochenodeoxycholate; Diacetyl; Digoxin; Digoxin 16-Glucuronide; Deleobuvir; Deleobuvir Glucuronide; 5-O-Desmethyl Donepezil; 6-O-Desmethyldonepezil; Donepezil Metabolite M11; Donepezil Metabolite M12; Donepezil Metabolite M13; Donepezil Metabolite M14; Donepezil Metabolite M9; Etravarine Dihydroxylated (M4, M5, M6); Etravarine Dihydroxylated Glucuronide; Dihydroxyvoriconazole; Dihydroxyvoriconazole Glucuronide; Dextrorphan; Dextrorphan O-Glucuronide; Efavirenz; Efavirenz Glucuronide; Eltrombopag; Eltrombopag Glucuronide (M2); Eltrombopag M3 (Glucuronide Conjugate); Eltrombopag M4 (Glucuronide Conjugate); Estradiol c; 17beta-estradiol 3-glucosiduronic acid; Estriol c; 16-Glucuronide-estriol; Estrone cytosol; estrone 3-glucosiduronic acid; Ethanol; Ezetimibe; Ezetimibe Glucuronide; 5-Fluorocytosine; Fe3+; Folate; D-Fructose; fluvastatin; fluvstatin-glucuronide; des-isopropyl-dihydro-fluvastatin-tetranor; des-isopropyl-dihydro-fluvastatin-tetranor-glucuronide; D-Galactose; galactitol; D-Glucosamine; gamma-butyrobetaine; glycocholate; glucuronide-conjugate of 3-methoxy-acetaminophen; D-glucose; D-gluconate; D-glucuronate; L-glutamine; Galantamine; Galantamine Glucuronide; L-glutamate; Glycine; Glycyl-L-asparagine; Glycyl-L-aspartate; glycine betaine; Glycerol; Glycerol 3-phosphate; Gly-Cys; Glycyl-L-glutamine; Glycyl-L-glutamate; Glycylleucine; Glycyl-L-methionine; Glycylphenylalanine; Glycylproline; Glycyl-L-tyrosine; Gemfibrozil; Gemfibrozil 1-O-Beta-Glucuronide; Gemfibrozil M1 (4-Ring Hydroxylated Metabolite); Gemfibrozil M2 (Benzyl Alcohol Metabolite); Gemfibrozil M3 (Benzoic Acid Metabolite); M3 Glucuronide; M2 Glucuronide; M1 Glucuronide; glucuronide-thiomethyl-acetaminophen conjugate; proton; Water; Hg2+; Hesperetin; Hesperetin 3,7-Diglucuronide; Hesperetin 3-O-Glucuronide (Aglycone Of Hesperidin); Hesperetin 3-O-Sulfate; Hesperetin 3-O-Glucuronide 7-Sulfate; Hesperetin 7-O-Glucuronide (Aglycone Of Hesperidin); Hesperetin 7-O-Sulfate; Hesperetin 7-O-Glucuronide 3-Sulfate; Hypoxanthine; ibuprofen-S; ibuprofen acyl glucuronide; L-isoleucine; Indomethacin; Indomethacin Glucuronide; Indinavir; Indanyl Glucuronide M1; Isosorbide 5-Mononitrate; Isosorbide 5-Mononitrate 2-Beta-D-Glucuronide; potassium; Ketoprofen (2-(3-Benzoylphenyl)Propionic Acid); Ketoprofen Glucuronide; D-lactate; L-lactate; Lactulose; Lactose; L-leucine; Losartan-E3174/ losartan-M6; Losartan; Losartan-N1-glucuronide; Losartan-M4 (glucuronide derivative); Losartan-N2-glucuronide / Losartan-M7.
Boundary reactions, extracellular, both ways: L-lysine; Maltose; D-Mannose; Midazolam; Midazolam Glucuronide; Midazolam-Glucuronide; Melibiose; D-Methionine; L-methionine; L-methionyl-L-alanine; L-methionine-R-sulfoxide; L-Methionine Sulfoxide; magnesium; Misonidazole; Misonidazole Glucuronide; Mn2+; D-Mannitol; Menaquinone 7; Morphine; Morphine 3-Glucuronide; Morphine 6-Glucuronide; Metronidazole; Metronidazole Beta-D-Glucuronide; Sodium; Nitrosochloramphenicol; Ammonium; NMN; Nisoldipine (M5); Nisoldipine (M5) Glucuronide; Norverapamil; Norverapamil Glucuronide; Nitrazepam, Benzalin, Neozepam; O2; O-Desmethylepigalantamine; O-Desmethylepigalantamine Glucuronide; O-Desmethylgalantamine; O-Desmethylgalantamine Glucuronide; Etravarine Monohydroxylated (M1, M2, M3); Etravarine Monohydroxylated Glucuronide (M7); P-Hydroxyphenobarbital; Phenobarbital O-Glucuronide; Ornithine; Lead; Protoheme; p-hydroxyphenylpropionic acid; 3-(3-Hydroxyphenyl)Propionate Glucuronide; Phenacetin Glucuronide; hydrogenphosphate; (R)-Pantothenate; L-proline; Probenecid; Probenecid Acyl Beta-D-Glucuronide; Prontosil; Prontosil Glucuronide; Propranolol; Propranolol Glucuronide; Paroxetine Mi; Paroxetine Mii; Paroxetine Mii Glucuronide; Paroxetine Mi Glucuronide; Putrescine; pitavastatin; pitavastatin-glucuronide; pravastatin; pravastatin glucuronide; Pyridoxine; Ubiquinone-8; R406; Lactam N-Glucuronide Of R406; R529; Glucuronide R529; Regorafenib; regorafenib-N-β-glucuronide; Repaglinide; Repaglinide Acyl-Beta-D-Glucuronide; D-ribose; Riboflavin; SKF 104557 (N-Despropyl Ropinirole); SKF 104557 Carbamyl Glucuronide; SKF 96990; SKF 96990 Glucuronide; Hydroxy Ropinirole; SKF 89124 Glucuronide; rosuvastatin; rosuvastatin-glucuronide; Salicin; Sb-611855 (Intermediate Of M3); Sb_Y (Intermediate Of M4); D-glucitol; SCH 488128; SCH 57871; SCH 57871 Glucuronide; D-serine; L-serine; Nw 1689 (N-Dealkylated Safinamide); Nw 1689 Acyl Glucuronide; Sulfathiazole; Sulfathiazole Glucuronide; Siroheme; simvastatin-acyl-glucuronide; 2-Sulfamoylacetylphenol; 2-Sulfamoylacetylphenol Glucuronide; simvastatin dihydroxy acid form; SN-38; SN38 glucuronide; sulfate; Spermidine; Sulfinpyrazone; Sulfinpyrazone Glucuronide; Sulfinpyrazone Sulfone; Sulfinpyrazone Sulfone Glucuronide; Sitagliptin; Sitagliptin M3 (Ether Glucuronide Conjugate Of A Hydroxylated Derivative); Sitagliptin M4 (N-Carbomyl Glucuronide Conjugate); Stachyose; o-Succinylbenzoate; Succinate; Sucrose; N-(2-Methyl-3-Chlorophenyl)-Anthranilic Acid; Taurine; taurocholate; taurochenodeoxycholate; Taurodeoxycholic acid; Troglitazone; Troglitazone Glucuronide; Thiamin; thiomethyl-sulphoxide-conjugate-acetaminophen; Tolfenamic Acid; Tolfenamic Acid 1A; Tolfenamic Acid 1B; Tolfenamic Acid 1X; Tolfenamic Acid 2; Tolfenamic Acid 2A; Tolfenamic Acid 3; Tolfenamic Acid 4; N-(2-Hydroxymethyl-3-Chlorophenyl)-Anthranilic Acid; N-(2-Hydroxymethyl-3-Chloro-4-Hydroxyphenyl)-Anthranilic Acid; N-(2-Formyl-3-Chlorophenyl) Anthranilic Acid; N-(2-Methyl-3- Chloro-4-Hydroxyphenyl)-Anthranilic Acid; Tolfenamic Acid M4A; N-(2-Methyl-3-Chloro-5-Hydroxyphenyl)-Anthranilic Acid; Tolfenamic Acid M5A; Tolfenamic Acid M5B; N-(2-Carboxy-3-Chlorophenyl)-Anthranilic Acid; N-(2-Methyl-3-Chloro-4-Metoxyphenyl)-Anthranilic Acid; Telmisartan; Telmisartan Glucuronide; thiomethyl-conjugate-acetaminophen; Tolcapone; Tolcapone N-Acetyl Amino Metabolite.
Boundary reactions, extracellular, both ways: Tolcapone N-Acetyl Amino Glucuronide; Tolcapone Amine Derivative; Tolcapone Amine Glucuronide; Tolcapone 3-Beta-D-Glucuronide; Tempol 1-O-Glucuronide And 4-O-Glucoside; Tempol 4-O-Glucoside; Tempol 4-O-Glucuronide; Tempol Hydroxylamine; Trehalose; thiomethyl-sulphoxide-acetaminophen-glucuronide; uracil; L-valine; Xanthine; aldehydo-D-xylose; Zinc.

Genes: LBUCD034_RS06060, WP_044502567.1, LBUCD034_RS00030, LBUCD034_RS05700, LBUCD034_RS00010, LBUCD034_RS08565, LBUCD034_RS07315, LBUCD034_RS08560, LBUCD034_RS05670, LBUCD034_RS06130, LBUCD034_RS00025, WP_014939032.1, LBUCD034_RS05750, WP_014939922.1, LBUCD034_RS05630, LBUCD034_RS05695, LBUCD034_RS06205, LBUCD034_RS06525, LBUCD034_RS03855, LBUCD034_RS07345, LBUCD034_RS06055, LBUCD034_RS00005, LBUCD034_RS00050, LBUCD034_RS07765, WP_014939758.1, LBUCD034_RS04520, WP_014939754.1, WP_014939036.1, LBUCD034_RS04500, LBUCD034_RS05820, WP_014939949.1, LBUCD034_RS06640, LBUCD034_RS07400, LBUCD034_RS08715, LBUCD034_RS08750, LBUCD034_RS05550, LBUCD034_RS06510, LBUCD034_RS08145, LBUCD034_RS08115, LBUCD034_RS08625, LBUCD034_RS06405, LBUCD034_RS05385, LBUCD034_RS05020, LBUCD034_RS08685, LBUCD034_RS08550, LBUCD034_RS07405, LBUCD034_RS07465, LBUCD034_RS08705, LBUCD034_RS08600, LBUCD034_RS08725, LBUCD034_RS08640, LBUCD034_RS08735, LBUCD034_RS03600, LBUCD034_RS03865, LBUCD034_RS05585, LBUCD034_RS06400, LBUCD034_RS00075, LBUCD034_RS11505, LBUCD034_RS00055, WP_014940002.1, LBUCD034_RS06200, LBUCD034_RS06280, LBUCD034_RS08675, LBUCD034_RS08680, LBUCD034_RS08700, LBUCD034_RS07890, LBUCD034_RS08740, LBUCD034_RS08730, LBUCD034_RS03860, LBUCD034_RS08720, LBUCD034_RS06110, LBUCD034_RS08010, LBUCD034_RS08665, LBUCD034_RS05890, LBUCD034_RS05160, LBUCD034_RS08670, LBUCD034_RS08540, LBUCD034_RS04990, LBUCD034_RS00045, LBUCD034_RS08755, LBUCD034_RS05620, LBUCD034_RS08765, LBUCD034_RS08840, LBUCD034_RS06505, LBUCD034_RS06165, LBUCD034_RS06290, LBUCD034_RS08660, LBUCD034_RS08770, LBUCD034_RS06520, LBUCD034_RS08690, LBUCD034_RS08710, LBUCD034_RS05545, LBUCD034_RS08545, LBUCD034_RS08695, LBUCD034_RS08745, LBUCD034_RS06820, LBUCD034_RS03305, LBUCD034_RS05625, LBUCD034_RS11960, LBUCD034_RS07460, LBUCD034_RS08635, WP_014940231.1, LBUCD034_RS07915, LBUCD034_RS08595, LBUCD034_RS06090, LBUCD034_RS07410, LBUCD034_RS01690, LBUCD034_RS07435, LBUCD034_RS00100, LBUCD034_RS08780, LBUCD034_RS00105, LBUCD034_RS11955, rnpA, LBUCD034_RS05440, LBUCD034_RS06095, LBUCD034_RS05635, WP_044502746.1, LBUCD034_RS05765, LBUCD034_RS08630, LBUCD034_RS08785, rnc, KE627_RS01315, LBUCD034_RS06135